Organism: Sorghum bicolor
Source: MapMan bin assignment (PLAZA 5.0)

Genes assigned to this bin (1):
- LOC8062216 (U3 snoRNP-associated protein-like YAOH)

MapMan bin: Protein biosynthesis > ribosome biogenesis > small ribosomal subunit (SSU) > SSU processome > pre-40S ribosomal subunit nuclear assembly > assembly factor (Rrp9/YAO1)
Identifier: 17.1.3.2.1.8
Parent bin: Protein biosynthesis > ribosome biogenesis > small ribosomal subunit (SSU) > SSU processome > pre-40S ribosomal subunit nuclear assembly
